Ligand: F9
Organism: Ovis aries
Protein name: Coagulation factor IX

Receptors in cell-cell communication lists:
1. LRP1: listed by ConnectomeDB2025; inferred from the human pair; PMID 12522212